Iron-sulfur cluster biosynthesis in Niveibacterium umoris

Class: Cofactor biosynthesis. Proteins placed by automatic annotation (unreviewed entries).

Member: cysteine desulfurase (EC 2.8.1.7). Genes: iscS (GGR36_000856, A0A840BIV7)
  (sulfur carrier)-H + L-cysteine = (sulfur carrier)-SH + L-alanine [RHEA:43892]
